Pathway: Exopolysaccharide biosynthesis - Lysinibacillus pakistanensis
KEGG pathway lpak00543
Organism: Lysinibacillus pakistanensis (Prokaryotes > Bacteria > Bacilli > Lysinibacillus)
The steps and any description are KEGG's general ones. This genome's genes are matched to them by orthology.
Class: Metabolism > Glycan biosynthesis and metabolism

Genes:
- GDS87_03355: undecaprenyl/decaprenyl-phosphate alpha-N-acetylglucosaminyl 1-phosphate transferase [K02851; EC 2.7.8.33, 2.7.8.35]
- GDS87_15335: UDP-N-acetylmuramyl pentapeptide phosphotransferase [K02851; EC 2.7.8.33, 2.7.8.35]
- GDS87_03205: MBOAT family protein [K19294]
- GDS87_09650: MBOAT family protein [K19294]
- cysE (GDS87_23625): serine O-acetyltransferase [K00640; EC 2.3.1.30]
